A KEGG organism pathway
Organism: Anaerocolumna sedimenticola (Prokaryotes > Bacteria > Clostridia > Anaerocolumna)
Derived from the reference map by orthology, which does not show that the pathway is active here.

Reactions
  Phenol => 4-Hydroxybenzoate. 4-Hydroxybenzoate <=> Phenol + CO2 (R01238, EC 4.1.1.61). Catalysed by flavin prenyltransferase: Ana3638_10340.
  Benzonitrile => Benzoate. Benzonitrile + 2 H2O <=> Benzoate + Ammonia (R05591, EC 3.5.5.1). Catalysed by nitrilase: Ana3638_07140.
  Benzamide => Benzoate. Benzamide + H2O <=> Benzoate + Ammonia (R05590, EC 3.5.1.4). Catalysed by amidase: Ana3638_00695, Ana3638_12060.

The pathway described above: Aminobenzoate degradation - Anaerocolumna sedimenticola
KEGG pathway anr00627
Class: Metabolism > Xenobiotics biodegradation and metabolism
